Pathway: Nicotinate and nicotinamide metabolism - Mesobacillus subterraneus
KEGG pathway msut00760
Organism: Mesobacillus subterraneus (Prokaryotes > Bacteria > Bacilli > Mesobacillus)
Derived from the reference map by orthology, which does not show that the pathway is active here.
Class: Metabolism > Metabolism of cofactors and vitamins

NAD biosynthesis, aspartate => quinolinate => NAD (module M00115, partly present)
Step 1: L-Aspartate => Iminoaspartate. Reaction R00481 or R07410 or R07407. No gene is listed for this step.
Step 2: Iminoaspartate => Quinolinate. Quinolinate + 2 H2O + Orthophosphate <=> Iminoaspartate + Glycerone phosphate (R04292, EC 2.5.1.72). Catalysed by quinolinate synthase: nadA (LC048_04510).
Step 3: Quinolinate => Nicotinate D-ribonucleotide. Nicotinate D-ribonucleotide + Diphosphate + CO2 <=> Quinolinate + 5-Phospho-alpha-D-ribose 1-diphosphate (R03348, EC 2.4.2.19). Catalysed by nicotinate-nucleotide pyrophosphorylase (carboxylating): nadC (LC048_04505).
Step 4: Nicotinate D-ribonucleotide <=> Deamino-NAD+. ATP + Nicotinate D-ribonucleotide <=> Diphosphate + Deamino-NAD+ (R03005, EC 2.7.7.18). Catalysed by nicotinate-nucleotide adenylyltransferase: LC048_04895.
Step 5: Deamino-NAD+ => NAD+. ATP + Deamino-NAD+ + Ammonia <=> AMP + Diphosphate + NAD+ (R00189, EC 6.3.1.5). Catalysed by NAD+ synthase: nadE (LC048_02225).

Further reactions
Succinate semialdehyde => Succinate. Succinate semialdehyde + NAD+ + H2O <=> Succinate + NADH + H+ (R00713, EC 1.2.1.16). Catalysed by succinate-semialdehyde dehydrogenase / glutarate-semialdehyde dehydrogenase: LC048_19835.
Succinate semialdehyde => Succinate. Succinate semialdehyde + NADP+ + H2O <=> Succinate + NADPH + H+ (R00714, EC 1.2.1.16, 1.2.1.79). Catalysed by succinate-semialdehyde dehydrogenase / glutarate-semialdehyde dehydrogenase: LC048_19835.
Nicotinate D-ribonucleotide <=> Nicotinate. Nicotinate D-ribonucleotide + Diphosphate + ADP + Orthophosphate <=> Nicotinate + 5-Phospho-alpha-D-ribose 1-diphosphate + ATP + H2O + H+ (R01724, EC 6.3.4.21). Catalysed by nicotinate phosphoribosyltransferase: LC048_03465.
Nicotinate D-ribonucleotide => Nicotinate D-ribonucleoside. Nicotinate D-ribonucleotide + H2O <=> Nicotinate D-ribonucleoside + Orthophosphate (R03346, EC 3.1.3.5). Catalysed by 2',3'-cyclic-nucleotide 2'-phosphodiesterase / 3'-nucleotidase / 5'-nucleotidase: LC048_00340.
Nicotinate D-ribonucleoside <=> Nicotinate. Nicotinate D-ribonucleoside + Orthophosphate <=> Nicotinate + alpha-D-Ribose 1-phosphate + H+ (R02295, EC 2.4.2.1). Catalysed by purine-nucleoside phosphorylase: LC048_06050; purine-nucleoside phosphorylase: deoD (LC048_07610).
Nicotinamide D-ribonucleotide <=> NAD+. ATP + Nicotinamide D-ribonucleotide <=> Diphosphate + NAD+ (R00137, EC 2.7.7.18). Catalysed by nicotinate-nucleotide adenylyltransferase: LC048_04895.
NAD+ => NADP+. ATP + NAD+ <=> ADP + NADP+ (R00104, EC 2.7.1.23). Catalysed by NAD+ kinase: LC048_03610, LC048_14995.
Nicotinamide D-ribonucleotide => Nicotinamide-beta-riboside. Nicotinamide D-ribonucleotide + H2O <=> Nicotinamide-beta-riboside + Orthophosphate (R02323, EC 3.1.3.5). Catalysed by 2',3'-cyclic-nucleotide 2'-phosphodiesterase / 3'-nucleotidase / 5'-nucleotidase: LC048_00340.
Nicotinamide-beta-riboside <=> Nicotinamide. Nicotinamide-beta-riboside + Orthophosphate <=> Nicotinamide + alpha-D-Ribose 1-phosphate (R02294, EC 2.4.2.1). Catalysed by purine-nucleoside phosphorylase: LC048_06050; purine-nucleoside phosphorylase: deoD.
